A KEGG organism pathway
Organism: Brevibacillus ruminantium (Prokaryotes > Bacteria > Bacilli > Brevibacillus)
Genes are placed on KEGG's reference pathway by orthology. The organism may not use every step.

[Reactions]
  3-Hydroxy-3-(4-methylpent-3-en-1-yl)glutaryl-CoA => 7-Methyl-3-oxo-6-octenoyl-CoA. 3-Hydroxy-3-(4-methylpent-3-en-1-yl)glutaryl-CoA <=> 7-Methyl-3-oxo-6-octenoyl-CoA + Acetate (R08090, EC 4.1.3.4). Catalysed by hydroxymethylglutaryl-CoA lyase: NDK47_04810, NDK47_05665, NDK47_09805.
  7-Methyl-3-oxo-6-octenoyl-CoA => 5-Methylhex-4-enoyl-CoA. 7-Methyl-3-oxo-6-octenoyl-CoA + CoA <=> 5-Methylhex-4-enoyl-CoA + Acetyl-CoA (R08091, EC 2.3.1.16). Catalysed by acetyl-CoA acyltransferase: NDK47_05300.
  (2E)-5-Methylhexa-2,4-dienoyl-CoA => 3-Hydroxy-5-methylhex-4-enoyl-CoA. (2E)-5-Methylhexa-2,4-dienoyl-CoA + H2O <=> 3-Hydroxy-5-methylhex-4-enoyl-CoA (R08093, EC 4.2.1.17). Catalysed by enoyl-CoA hydratase: NDK47_26725.
  5-Methyl-3-oxo-4-hexenoyl-CoA => 3-Methylcrotonyl-CoA. 5-Methyl-3-oxo-4-hexenoyl-CoA + CoA <=> 3-Methylcrotonyl-CoA + Acetyl-CoA (R08095, EC 2.3.1.16). Catalysed by acetyl-CoA acyltransferase: NDK47_05300.
  cis-2-Methyl-5-isopropylhexa-2,5-dienoyl-CoA => 3-Hydroxy-2,6-dimethyl-5-methylene-heptanoyl-CoA. cis-2-Methyl-5-isopropylhexa-2,5-dienoyl-CoA + H2O <=> 3-Hydroxy-2,6-dimethyl-5-methylene-heptanoyl-CoA (R06411, EC 4.2.1.17). Catalysed by enoyl-CoA hydratase: NDK47_26725.
  trans-2-Methyl-5-isopropylhexa-2,5-dienoyl-CoA => 3-Hydroxy-2,6-dimethyl-5-methylene-heptanoyl-CoA. trans-2-Methyl-5-isopropylhexa-2,5-dienoyl-CoA + H2O <=> 3-Hydroxy-2,6-dimethyl-5-methylene-heptanoyl-CoA (R06412, EC 4.2.1.17). Catalysed by enoyl-CoA hydratase: NDK47_26725.

Name of this pathway: Pinene, camphor and geraniol degradation - Brevibacillus ruminantium
KEGG pathway brum00907
Class: Metabolism > Metabolism of terpenoids and polyketides
